Regulon: 676760522 targets
Species: Sisymbrium irio
Database: PlantRegMap
Method: promoter motif matches that lie in conserved elements or pass the FunTFBS conservation filter

Targets with a functional binding site (FunTFBS) (49):
676709584, 676709590, 676713556, 676718014, 676718892, 676721038, 676721086, 676721936, 676722186, 676724534, 676724690, 676728476, 676728964, 676730254, 676732624, 676734944, 676739042, 676739744, 676739746, 676739844, 676741118, 676742848, 676744376, 676746654, 676751076,
676751078, 676751940, 676752214, 676754952, 676759714, 676761510, 676762562, 676765190, 676766234, 676768434, 676771308, 676771492, 676782426, 676782428, 676784674, 676785674, 676787942, 676788272, 676789188, 676789764, 676789766, 676790084, 676791504, 676793470

Targets with a motif in a conserved element (983):
676707778 676707854 676708006 676708114 676708296 676708332 676708444 676708530 676708586 676708866 676709032 676709304 676709306 676709312 676709314 676709378 676709514 676709528 676709630 676709716 676709774 676709776 676709780 676709804 676709864
676709902 676709962 676709998 676710000 676710004 676710108 676710110 676710690 676710864 676711176 676711192 676711208 676711322 676712252 676712386 676712554 676712558 676712618 676712620 676712626 676712638 676712662 676712718 676712732 676712808
676713058 676713124 676713134 676713170 676713172 676713206 676713238 676713826 676714174 676714344 676714370 676714386 676714656 676714670 676714682 676714814 676714836 676714852 676714876 676714992 676715270 676715414 676715536 676715624 676715626
676715750 676716018 676716270 676716508 676716634 676716644 676716656 676716666 676716690 676716724 676716926 676716948 676717304 676717350 676717450 676717704 676717756 676717786 676717810 676717950 676717968 676718006 676718026 676718070 676718094
676718124 676718140 676718162 676718176 676718206 676718224 676718248 676718254 676718264 676718278 676718400 676718598 676718620 676719090 676719124 676719380 676719410 676719940 676720382 676720460 676720558 676720562 676720578 676720640 676720698
676720708 676720740 676720748 676720756 676720812 676720832 676720878 676720960 676721110 676721186 676721228 676721332 676721362 676721376 676721382 676721396 676721412 676721426 676721574 676721594 676721694 676721752 676722152 676722162 676722924
676722926 676722978 676722980 676723182 676723186 676723202 676723234 676723250 676723338 676723352 676723384 676723426 676723470 676723558 676723574 676723628 676723650 676723652 676723706 676724088 676724150 676724516 676724546 676724550 676724592
676724622 676724624 676724682 676724692 676724698 676724982 676725330 676725350 676725376 676725428 676725500 676725570 676725596 676725634 676725744 676725818 676725822 676725842 676725850 676725882 676725884 676725892 676725934 676725958 676725984
676726070 676726112 676726114 676726124 676726126 676726216 676726314 676726384 676726392 676726684 676726786 676726812 676726842 676726860 676726866 676726896 676726926 676726938 676726998 676727080 676727144 676727174 676727246 676727268 676727270
676727294 676727310 676727350 676727420 676727430 676727518 676727590 676727626 676727934 676727958 676727964 676727966 676728212 676728460 676728468 676728496 676728542 676728570 676728590 676728738 676729098 676729242 676729270 676729418 676729446
676729550 676729654 676729718 676729826 676729962 676729986 676730136 676730200 676730420 676730448 676730474 676730584 676730658 676730766 676730924 676731028 676731048 676731068 676731076 676731092 676731130 676731134 676731154 676731222 676731234
676731256 676731298 676731308 676731316 676731428 676731450 676731742 676731800 676731804 676731806 676731808 676731868 676732100 676732350 676732404 676732520 676732586 676732716 676732798 676732978 676732984 676733116 676733142 676733348 676733514
676733604 676733732 676734076 676734328 676734362 676734518 676734520 676734570 676734582 676734594 676734646 676734710 676734732 676734782 676734888 676734904 676735032 676735038 676735050 676735082 676735096 676735192 676735194 676735526 676735628
676735632 676735710 676735712 676735716 676735718 676735742 676735752 676735804 676735832 676735908 676735930 676736230 676736364 676736606 676736652 676736882 676737118 676737138 676737142 676737144 676737228 676737316 676737374 676737504 676737544
676737600 676737668 676737670 676737674 676737748 676737750 676737772 676737864 676737914 676737976 676738008 676738046 676738050 676738150 676738190 676738194 676738452 676738656 676738904 676739410 676739418 676739464 676739498 676739508 676739556
676739614 676739676 676739708 676739766 676739916 676740010 676740062 676740186 676740260 676740354 676740460 676740464 676740488 676740512 676740522 676740558 676740576 676740638 676740676 676740684 676741006 676741274 676741338 676741424 676741442
676741458 676741642 676741652 676741656 676741686 676742006 676742164 676742182 676742190 676742206 676742310 676742316 676742320 676742342 676742772 676742826 676742938 676742976 676742988 676742996 676743000 676743014 676743022 676743036 676743082
676743098 676743104 676743106 676743144 676743236 676743274 676743302 676743316 676743318 676743400 676743496 676743510 676743512 676743550 676743632 676743668 676743834 676743836 676743894 676743900 676743920 676743924 676743926 676743938 676743946
676743968 676744202 676744204 676744206 676744218 676744258 676744834 676744846 676744930 676744932 676745028 676745418 676745504 676745666 676745698 676745720 676745738 676745750 676745752 676745754 676745768 676745770 676745858 676745972 676746082
676746544 676746556 676746594 676746770 676746998 676747016 676747024 676747088 676747110 676747204 676747432 676747460 676747528 676747652 676747694 676747708 676747716 676747742 676747980 676748048 676748054 676748100 676748194 676748230 676748232
676748238 676748252 676748278 676748296 676748378 676748380 676748440 676748480 676748534 676748818 676748834 676748900 676748944 676748974 676749090 676749116 676749126 676749204 676749328 676749340 676749406 676749410 676749474 676749490 676749524
676749856 676750040 676750044 676750070 676750096 676750130 676750326 676750608 676750664 676750704 676750710 676750722 676750730 676751100 676751102 676751116 676751320 676751322 676751494 676751504 676751548 676751560 676751634 676751654 676751974
676751994 676752002 676752026 676752064 676752074 676752150 676752316 676752380 676752424 676752446 676752486 676752570 676752646 676752648 676752650 676752666 676752670 676752694 676752816 676752838 676752916 676752918 676752922 676752928 676752938
676753082 676753192 676753292 676753294 676753332 676753354 676753358 676753404 676753416 676753442 676753444 676753534 676753602 676753668 676753778 676754250 676754324 676754348 676754354 676754360 676754362 676754438 676754440 676754474 676754536
676754540 676754604 676754746 676754866 676754868 676754926 676755098 676755210 676755266 676755290 676755328 676755334 676755358 676755360 676755380 676755450 676755604 676755608 676755698 676755782 676755916 676756060 676756218 676756300 676756440
676756692 676756694 676756882 676756898 676757098 676757122 676757126 676757128 676757338 676757438 676757440 676757748 676757756 676757950 676757962 676758002 676758190 676758322 676758324 676758368 676758384 676758394 676758496 676758500 676758504
676758556 676758660 676758868 676758886 676759106 676759142 676759146 676759166 676759208 676759308 676759324 676759330 676759436 676759512 676759692 676759724 676759748 676759842 676759908 676759962 676760358 676760360 676760364 676760366 676760522
676760586 676760626 676760628 676760678 676760790 676760820 676761152 676761266 676761458 676761460 676761894 676761912 676762006 676762312 676762318 676762330 676762338 676762482 676762530 676762652 676762654 676762852 676763042 676763044 676763046
676763048 676763074 676763088 676763448 676763516 676763560 676763676 676763758 676764192 676764194 676764258 676764428 676764468 676764704 676764914 676764922 676764948 676764952 676764962 676764966 676764990 676764992 676765008 676765020 676765088
676765098 676765100 676765358 676765392 676765428 676765430 676765792 676766050 676766108 676766160 676766200 676766360 676766464 676766542 676766620 676766622 676766736 676766894 676767176 676767216 676767864 676768016 676768092 676768874 676768938
676768984 676769344 676769366 676769434 676769516 676770072 676770548 676770568 676771068 676771126 676771490 676771692 676771736 676771784 676771894 676771906 676771996 676772150 676772208 676772216 676772240 676772264 676772778 676772812 676772822
676773038 676773068 676773104 676773216 676773246 676773258 676773272 676773278 676773288 676773312 676773652 676773734 676773772 676773810 676773812 676773916 676774438 676774540 676774564 676774580 676774800 676774920 676775288 676775294 676775362
676775724 676776120 676776280 676776282 676776584 676776922 676776998 676777012 676777558 676777658 676777660 676777676 676777764 676777776 676777976 676778134 676778790 676779222 676779280 676779332 676779348 676779398 676779400 676779466 676779588
676779598 676779746 676779770 676779904 676780090 676780112 676780128 676780182 676780508 676780600 676780670 676780748 676780810 676780850 676780866 676780912 676780940 676781100 676781216 676781304 676781364 676781452 676781668 676781670 676781676
676781730 676781906 676782040 676782226 676782230 676782244 676782276 676782328 676782340 676782354 676782374 676782400 676782464 676782470 676782640 676783094 676783104 676783140 676783272 676783280 676783494 676783598 676783698 676783742 676783768
676784020 676784100 676784338 676784406 676784472 676784502 676784608 676784668 676784684 676784706 676784714 676784716 676785050 676785148 676785194 676785278 676785306 676785310 676785526 676785542 676785670 676785778 676785780 676785926 676785970
676786088 676786172 676786178 676786212 676786250 676786298 676786300 676786308 676786310 676786326 676786342 676786624 676786626 676786738 676786740 676786754 676787426 676787550 676787722 676787810 676787856 676787890 676788094 676788158 676788572
676788584 676788616 676788942 676788948 676788950 676788976 676789022 676789060 676789064 676789072 676789178 676789184 676789186 676789190 676789206 676789210 676789216 676789234 676789320 676789350 676789354 676789386 676789500 676789594 676789864
676789918 676789922 676789988 676789992 676790030 676790034 676790188 676790278 676790356 676790440 676790482 676791226 676791472 676791494 676792246 676792418 676792420 676792490 676792636 676792660 676792740 676792916 676792928 676792934 676793432
676793978 676794040 676794100 676794116 676794118 676794122 676794188 676794452
